# Carbon fixation pathways in prokaryotes - Piezobacter thermophilus JCM 14636
KEGG pathway pthr00720
Organism: Piezobacter thermophilus JCM 14636 (Prokaryotes > Bacteria > Alphaproteobacteria > Rhodobacterales)
Derived from the reference map by orthology, which does not show that the pathway is active here.
Only part of this genome's gene assignments is listed here.
Class: Metabolism > Energy metabolism

Carbon fixation is an important pathway for autotrophs living in various environments. Plants and cyanobacteria fix CO2 as organic compounds using solar energy mainly by the reductive pentose phosphate cycle (also called Calvin cycle, Calvin-Benson cycle, or Calvin-Benson-Bassham cycle). There are, at least, five additional carbon fixation pathways known to exist in autotrophic bacteria and archaea, which differ in reducing compounds, energy source, and oxygen sensitivity of enzymes. (i) The reductive citric acid cycle (Arnon-Buchanan cycle) is found in microaerophiles and anaerobes, such as green sulfur bacteria. In one complete turn of this cycle, four molecules of CO2 are fixed by the enzymes that are sensitive to oxygen, resulting in the production of one molecule of oxaloacetate, which is itself an intermediate of the cycle. (ii) The reductive acetyl-CoA pathway (Wood-Ljungdahl pathway) is found in strictly anaerobic bacteria and archaea (Proteobacteria, Planctomycetes, Spirochaetes, and Euryarchaeota), some of which are methane-forming. A bifunctional enzyme, carbon monoxide dehydrogenase/acetyl-CoA synthase, catalyzes the reactions from CO2 to CO and from CO2 to a methyl group, and then to generate acetyl-CoA. (iii) The 3-hydroxypropionate bicycle is found in some green non-sulphur bacteria of the family Chloroflexaceae. In one complete turn of this bicycle, three molecules of bicarbonate are converted into one molecule of pyruvate. In addition, this bicycle provides the secondary benefit of useful intermediates for biosynthesis: acetyl-CoA, glyoxylate, and succinyl-CoA. (iv) The hydroxypropionate-hydroxybutyrate cycle is found in aerobic Crenarchaeota, Acidianus, Metallosphaera, and Sulfolobales. Some of the intermediates and the carboxylation reactions are the same as in the 3-hydroxypropionate bicycle. One complete turn of this cycle generates two molecules of acetyl-CoA, one of which is reutilized in the the cycle and the other is removed for cell material biosynthesis. (v) The dicarboxylate-hydroxybutyrate cycle was named after its intermediates: succinate (a kind of dicarboxylate) and hydroxybutyrate. This cycle has been found only in Ignicoccus hospitals, a strictly anaerobic hyperthermophilic archaea. Recent genome study suggests that this cycle may exist in Desulfurococcales (to which Ignicoccus belongs) and Thermoproteales (a taxon close to the origin of archaea). The first half of the cycle, from acetyl-CoA to succinate-CoA, corresponds to the reductive citric acid cycle and the latter half of the cycle, from succinate-CoA to two molecules of acetyl-CoA, corresponds to the hydroxypropionate-hydroxybutyrate cycle.

Reactions:
- (R)-Methylmalonyl-CoA <=> Succinyl-CoA (R00833, EC 5.4.99.2). Catalysed by methylmalonyl-CoA mutase: scpA (JCM14636_11850).
- Fumarate <=> (S)-Malate. (S)-Malate <=> Fumarate + H2O (R01082, EC 4.2.1.2). Catalysed by fumarate hydratase, class II: fumC (JCM14636_14610).
- Succinate => Succinyl-CoA. ATP + Succinate + CoA <=> ADP + Orthophosphate + Succinyl-CoA (R00405, EC 6.2.1.5). Catalysed by succinyl-CoA synthetase alpha subunit: sucD (JCM14636_05450); succinyl-CoA synthetase beta subunit: sucC (JCM14636_05460).
